Tetrahydrofolate interconversion in Sulfitobacter undariae

Class: One-carbon metabolism. Proteins placed by automatic annotation (unreviewed entries).

Member: glycine hydroxymethyltransferase (EC 2.1.2.1); D-alanine 2-hydroxymethyltransferase (EC 2.1.2.7). Genes: glyA (GGR95_000931, A0A7W6H051)
  (6R)-5,10-methylene-5,6,7,8-tetrahydrofolate + glycine + H2O = (6S)-5,6,7,8-tetrahydrofolate + L-serine [RHEA:15481]
  (6R)-5,10-methylene-5,6,7,8-tetrahydrofolate + D-alanine + H2O = 2-methylserine + (6S)-5,6,7,8-tetrahydrofolate [RHEA:10064]
Member: methylenetetrahydrofolate reductase (NADH) (EC 1.5.1.54); methylenetetrahydrofolate reductase [NAD(P)H] (EC 1.5.1.20). Genes: GGR95_002754 (A0A7W6H1T7)
  (6S)-5-methyl-5,6,7,8-tetrahydrofolate + NAD(+) = (6R)-5,10-methylene-5,6,7,8-tetrahydrofolate + NADH + H(+) [RHEA:19821]
Member: formate--tetrahydrofolate ligase (EC 6.3.4.3). Genes: fhs (GGR95_000483, A0A7W6E7V6)
  (6S)-5,6,7,8-tetrahydrofolate + formate + ATP = (6R)-10-formyltetrahydrofolate + ADP + phosphate [RHEA:20221]
Member: methylenetetrahydrofolate dehydrogenase (NADP(+)) (EC 1.5.1.5); methenyltetrahydrofolate cyclohydrolase (EC 3.5.4.9). Genes: folD (GGR95_000482, A0A7W6E6W2)
  (6R)-5,10-methylene-5,6,7,8-tetrahydrofolate + NADP(+) = (6R)-5,10-methenyltetrahydrofolate + NADPH [RHEA:22812]
  (6R)-5,10-methenyltetrahydrofolate + H2O = (6R)-10-formyltetrahydrofolate + H(+) [RHEA:23700]
